Type IV secretion system in Gloeothece verrucosa PCC 7822

Genome GCF_000147335.1 (Cyanobacteriota); 2 of 18 orthologous groups present.

- VirB4, Type IV secretion system ATPase VirB4 (COG3451): CYAN7822_RS02345 (WP_013320637.1, 938 aa), CYAN7822_RS04490 (WP_013321054.1, 942 aa), CYAN7822_RS27875 (WP_013334315.1, 914 aa), CYAN7822_RS30715 (WP_013334832.1, 1046 aa), CYAN7822_RS31475 (WP_013334966.1, 1031 aa), CYAN7822_RS33015 (WP_013325596.1, 906 aa), CYAN7822_RS33740 (WP_013325725.1, 906 aa)
- VirD4, Type IV secretion/DNA transfer system ATPase VirD4/TraG/TraD (COG3505): CYAN7822_RS02295 (WP_013320627.1, 568 aa), CYAN7822_RS04540 (WP_013321064.1, 569 aa), CYAN7822_RS29700 (WP_013334665.1, 625 aa), CYAN7822_RS30685 (WP_013334826.1, 586 aa), CYAN7822_RS31110 (WP_013334901.1, 680 aa), CYAN7822_RS31440 (WP_013334959.1, 596 aa), CYAN7822_RS32975 (WP_013325589.1, 640 aa), CYAN7822_RS33775 (WP_013325732.1, 633 aa)
Not found in this genome: VirB1 (COG6031), VirB2 (COG3838), VirB3 (COG3702), VirB5 (COG6032), VirB6 (COG3704), VirB7 (COG6033), VirB8 (COG3736), VirB9 (COG3504), VirB10 (COG2948), VirB11 (COG0630), VirD2 (COG3843), VirJ (COG3946), TraF (COG4959), TrbD (COG5268), TrbF (COG3701), TrbL (COG3846)
